Organism: Bos taurus

Receptors in cell-cell communication lists:
- PROKR1 (Prokineticin receptor 1): listed by ConnectomeDB2025; inferred from the human pair; PMID 12054613, 15772293
- PROKR2 (Prokineticin receptor 2): listed by ConnectomeDB2025; inferred from the human pair; PMID 12024206, 12054613, 15772293

Ligand: PROK2
Protein name: Prokineticin-2